Protein biosynthesis > aminoacyl-tRNA synthetase activities > asparagine-tRNA ligase
Eragrostis curvula, MapMan bin assignment (PLAZA 5.0)

Identifier: 17.2.3
Parent bin: Protein biosynthesis > aminoacyl-tRNA synthetase activities

Genes assigned to this bin (6):
EJB05_23625, EJB05_12568, EJB05_23631, EJB05_01968, EJB05_33907, EJB05_53507
